Thiamine diphosphate biosynthesis in Flavobacterium suncheonense GH29-5 = DSM 17707

Class: Cofactor biosynthesis. Proteins placed by automatic annotation (unreviewed entries).

Sub-pathway: thiamine diphosphate from thiamine phosphate
Step 1 of 1: thiamine-phosphate kinase (EC 2.7.4.16). Genes: thiL (Q764_02080, A0A0A2MCG2)
  thiamine phosphate + ATP = thiamine diphosphate + ADP [RHEA:15913]
